Organism: Oryza sativa ssp. japonica
Source: MapMan bin assignment (PLAZA 5.0)

Genes assigned to this bin (1):
- LOC4339246 (H/ACA ribonucleoprotein complex non-core subunit NAF1)

MapMan bin: Protein biosynthesis > ribosome biogenesis > rRNA biosynthesis > post-transcriptional rRNA modification > pseudouridylation > H/ACA small nucleolar ribonucleoprotein (snoRNP) rRNA pseudouridylation complex > non-core component Nhp2/Naf1
Identifier: 17.1.1.2.2.1.4
Parent bin: Protein biosynthesis > ribosome biogenesis > rRNA biosynthesis > post-transcriptional rRNA modification > pseudouridylation > H/ACA small nucleolar ribonucleoprotein (snoRNP) rRNA pseudouridylation complex
